Organism: Methylocapsa palsarum. Proteins placed by automatic annotation (unreviewed entries).

Sub-pathway: GMP from guanine
Step 1 of 1: hypoxanthine phosphoribosyltransferase (EC 2.4.2.8); xanthine phosphoribosyltransferase (EC 2.4.2.22). Genes: gpt (SAMN05444581_11015, A0A1I4AEM4)
  GMP + diphosphate = guanine + 5-phospho-alpha-D-ribose 1-diphosphate [RHEA:25424]
  IMP + diphosphate = hypoxanthine + 5-phospho-alpha-D-ribose 1-diphosphate [RHEA:17973]
  XMP + diphosphate = xanthine + 5-phospho-alpha-D-ribose 1-diphosphate [RHEA:10800]

Pathway: GMP biosynthesis via salvage pathway (purine metabolism) in Methylocapsa palsarum.
